Organism: Erigeron canadensis
Source: MapMan bin assignment (PLAZA 5.0)

ATP-dependent (4):
ECA240G2559, ECA236G5118, ECA233G4204, ECA233G4658

Pyrophosphate-dependent (4):
ECA232G2106, ECA233G0383, ECA234G4191, ECA240G3718

MapMan bin: Cellular respiration > glycolysis > cytosolic glycolysis > phosphofructokinase activities
Identifier: 2.1.1.1
Parent bin: Cellular respiration > glycolysis > cytosolic glycolysis
Child terms with annotated genes: Cellular respiration > glycolysis > cytosolic glycolysis > phosphofructokinase activities > ATP-dependent phosphofructokinase (4); Cellular respiration > glycolysis > cytosolic glycolysis > phosphofructokinase activities > pyrophosphate-dependent phosphofructokinase (4)
